GDP-alpha-D-mannose biosynthesis in Marinobacter guineae

Class: Nucleotide-sugar biosynthesis. Proteins placed by automatic annotation (unreviewed entries).

Sub-pathway: GDP-alpha-D-mannose from alpha-D-mannose 1-phosphate (GTP route)
Step 1 of 1: mannose-1-phosphate guanylyltransferase (EC 2.7.7.13); mannose-6-phosphate isomerase (EC 5.3.1.8). Genes: CLH62_19125 (A0A2G1VBD8)
  alpha-D-mannose 1-phosphate + GTP + H(+) = GDP-alpha-D-mannose + diphosphate [RHEA:15229]
  D-mannose 6-phosphate = D-fructose 6-phosphate [RHEA:12356]
